Organism: Yarrowia lipolytica CLIB122. Proteins placed by automatic annotation (unreviewed entries).

Other members. Genes: YALI0_E32065g (Q6C3U4), YALI0_B17204g (Q6CEA6)

Pathway: ergosterol biosynthesis (steroid metabolism) in Yarrowia lipolytica CLIB122.
